Tetrapyrrole biosynthesis I

Organism: Physcomitrella patens
Source: Plant Reactome R-PPA-4827054; GO: tetrapyrrole biosynthetic process (GO:0033014)

Inferred computationally, by protein orthology, from the curated rice pathway; names of forms and residue numbers follow that pathway's proteins.

Part of: Cofactor biosyntheses

Steps in order:

(1) glutamate-1-semialdehyde 2,1-aminomutase
Inputs: glutamate-1-semialdehyde
Outputs: 5-amino-levulinate
Location: plastid stroma
Catalyst: Homologues of glutamate-1-semialdehyde 2,1-aminomutase (LOC_OS08G41990.1), glutamate-1-semialdehyde 2,1-aminomutase activity (EC 5.4.3.8)
Where:
  glutamate-1-semialdehyde = (S)-4-amino-5-oxopentanoic acid
  5-amino-levulinate = 5-ammoniolevulinate
  Homologues of glutamate-1-semialdehyde 2,1-aminomutase (LOC_OS08G41990.1) = any of LOC112278364, LOC112293572
Followed by: step 2

(2) porphobilinogen synthase
Inputs: 2 5-amino-levulinate
Outputs: PBG + 2 H2O
Location: plastid stroma
Catalyst: Homologues of porphobilinogen synthase (LOC_OS06G49110.1), porphobilinogen synthase activity (EC 4.2.1.24)
Where:
  PBG = porphobilinogen(1-)
  Homologues of porphobilinogen synthase (LOC_OS06G49110.1) = any of LOC112289158, LOC112281642
Followed by: step 3

(3) hydroxymethylbilane synthase
Inputs: 4 PBG + H2O
Outputs: 4 NH3 + HMBL
Location: plastid stroma
Catalyst: Homologues of hydroxymethylbilane synthase (LOC_OS02G07230.1), hydroxymethylbilane synthase activity (EC 2.5.1.61)
Where:
  HMBL = preuroporphyrinogen(8-)
  Homologues of hydroxymethylbilane synthase (LOC_OS02G07230.1) = any of LOC112292703, LOC112283846, LOC112282646
Followed by: step 4

(4) uroporphyrinogen-III synthase
Inputs: HMBL
Outputs: H2O + uroporphyrinogen-III
Location: plastid stroma
Catalyst: LOC112286870, uroporphyrinogen-III synthase activity (EC 4.2.1.75)

Members (8): LOC112278364, LOC112281642, LOC112282646, LOC112283846, LOC112286870, LOC112289158, LOC112292703, LOC112293572